Taurine and hypotaurine metabolism - Tardiphaga alba
KEGG pathway talz00430
Organism: Tardiphaga alba (Prokaryotes > Bacteria > Alphaproteobacteria > Tardiphaga)
The steps and any description are KEGG's general ones. This genome's genes are matched to them by orthology.
Class: Metabolism > Metabolism of other amino acids

[Reactions]
- Taurine => Sulfoacetaldehyde. Taurine + H2O + 2 Ferricytochrome c <=> Sulfoacetaldehyde + Ammonia + 2 Ferrocytochrome c + 2 H+ (R01685, EC 1.4.2.-). Catalysed by taurine dehydrogenase small subunit: RPMA_13815.
- Taurine => 5-L-Glutamyl-taurine. (5-L-Glutamyl)-peptide + Taurine <=> Peptide + 5-L-Glutamyl-taurine (R01687, EC 2.3.2.2). Catalysed by gamma-glutamyltranspeptidase / glutathione hydrolase: ggt (RPMA_00720), RPMA_03895, ggt (RPMA_06530), RPMA_07250.
